Organism: Sorghum bicolor
Source: MapMan bin assignment (PLAZA 5.0)

Component CAP-C/SMC4 (1):
LOC8064189

Component CAP-E2/SMC2 (1):
- LOC8078694 (structural maintenance of chromosomes protein 2-1)

MapMan bin: Cell cycle organisation > mitosis and meiosis > chromatin condensation > condensin I/II complex
Identifier: 13.3.1.1
Parent bin: Cell cycle organisation > mitosis and meiosis > chromatin condensation
Child terms with annotated genes: Cell cycle organisation > mitosis and meiosis > chromatin condensation > condensin I/II complex > component CAP-C/SMC4 (1); Cell cycle organisation > mitosis and meiosis > chromatin condensation > condensin I/II complex > component CAP-E2/SMC2 (1)
